A0A8I5ZPD7
Organism: Rattus norvegicus (translated from human by orthology)
Identifier: A0A8I5ZPD7

Regulation collected from pathway and interaction resources:
- A0A8I5ZPD7 acts on A0A8I5ZPD7 [Baccin2019, HINT; PMID 12126230, 32923625]
- E2f4 regulates transcription of A0A8I5ZPD7 [HTRIdb; PMID 17531812]